# Valine, leucine and isoleucine biosynthesis - Jeotgalibaca ciconiae
KEGG pathway jeh00290
Organism: Jeotgalibaca ciconiae (Prokaryotes > Bacteria > Bacilli > Jeotgalibaca)
The steps and any description are KEGG's general ones. This genome's genes are matched to them by orthology.
Class: Metabolism > Amino acid metabolism

Valine/isoleucine biosynthesis, pyruvate => valine / 2-oxobutanoate => isoleucine (module M00019, complete in this genome):
1) Pyruvate => (S)-2-Acetolactate. (S)-2-Acetolactate + CO2 <=> 2 Pyruvate (R00226, EC 2.2.1.6). Catalysed by acetolactate synthase I/II/III large subunit: ilvB (EJN90_12465); acetolactate synthase I/III small subunit: ilvN (EJN90_12470).
2) (S)-2-Acetolactate <=> 3-Hydroxy-3-methyl-2-oxobutanoic acid (R05071, EC 1.1.1.86). Catalysed by ketol-acid reductoisomerase: ilvC (EJN90_12475).
3) 3-Hydroxy-3-methyl-2-oxobutanoic acid <=> (R)-2,3-Dihydroxy-3-methylbutanoate. (R)-2,3-Dihydroxy-3-methylbutanoate + NADP+ <=> 3-Hydroxy-3-methyl-2-oxobutanoic acid + NADPH + H+ (R04440, EC 1.1.1.86). Catalysed by ketol-acid reductoisomerase: ilvC.
  Alternative to steps 2-3: (S)-2-Acetolactate => (R)-2,3-Dihydroxy-3-methylbutanoate. (R)-2,3-Dihydroxy-3-methylbutanoate + NADP+ <=> (S)-2-Acetolactate + NADPH + H+ (R04439, EC 1.1.1.86). Catalysed by ketol-acid reductoisomerase: ilvC.
4) (R)-2,3-Dihydroxy-3-methylbutanoate => 3-Methyl-2-oxobutanoic acid. (R)-2,3-Dihydroxy-3-methylbutanoate <=> 3-Methyl-2-oxobutanoic acid + H2O (R04441, EC 4.2.1.9). Catalysed by dihydroxy-acid dehydratase: ilvD (EJN90_12460).
5) 3-Methyl-2-oxobutanoic acid => L-Valine. L-Valine + 2-Oxoglutarate <=> 3-Methyl-2-oxobutanoic acid + L-Glutamate (R01214, EC 2.6.1.42). Catalysed by branched-chain amino acid aminotransferase: EJN90_00265.
6) New starting compound: 2-Oxobutanoate => (S)-2-Aceto-2-hydroxybutanoate. Pyruvate + 2-Oxobutanoate <=> (S)-2-Aceto-2-hydroxybutanoate + CO2 (R08648, EC 2.2.1.6). Catalysed by acetolactate synthase I/II/III large subunit: ilvB; acetolactate synthase I/III small subunit: ilvN.
7) (S)-2-Aceto-2-hydroxybutanoate <=> (R)-3-Hydroxy-3-methyl-2-oxopentanoate (R05069, EC 1.1.1.86). Catalysed by ketol-acid reductoisomerase: ilvC.
8) (R)-3-Hydroxy-3-methyl-2-oxopentanoate <=> (R)-2,3-Dihydroxy-3-methylpentanoate. (R)-2,3-Dihydroxy-3-methylpentanoate + NADP+ <=> (R)-3-Hydroxy-3-methyl-2-oxopentanoate + NADPH + H+ (R05068, EC 1.1.1.86). Catalysed by ketol-acid reductoisomerase: ilvC.
9) (R)-2,3-Dihydroxy-3-methylpentanoate => (S)-3-Methyl-2-oxopentanoic acid. (R)-2,3-Dihydroxy-3-methylpentanoate <=> (S)-3-Methyl-2-oxopentanoic acid + H2O (R05070, EC 4.2.1.9). Catalysed by dihydroxy-acid dehydratase: ilvD.
10) (S)-3-Methyl-2-oxopentanoic acid => L-Isoleucine. L-Isoleucine + 2-Oxoglutarate <=> (S)-3-Methyl-2-oxopentanoic acid + L-Glutamate (R02199, EC 2.6.1.42). Catalysed by branched-chain amino acid aminotransferase: EJN90_00265.

Leucine biosynthesis, 2-oxoisovalerate => 2-oxoisocaproate (module M00432, complete in this genome):
1) 3-Methyl-2-oxobutanoic acid + Acetyl-CoA => alpha-Isopropylmalate. alpha-Isopropylmalate + CoA <=> Acetyl-CoA + 3-Methyl-2-oxobutanoic acid + H2O (R01213, EC 2.3.3.13). Catalysed by 2-isopropylmalate synthase: EJN90_04575.
2) alpha-Isopropylmalate <=> (2R,3S)-3-Isopropylmalate. alpha-Isopropylmalate <=> 2-Isopropylmaleate + H2O (R03968, EC 4.2.1.33). Catalysed by 3-isopropylmalate/(R)-2-methylmalate dehydratase large subunit: leuC (EJN90_02915); 3-isopropylmalate/(R)-2-methylmalate dehydratase small subunit: leuD (EJN90_02910). Then: (2R,3S)-3-Isopropylmalate <=> 2-Isopropylmaleate + H2O (R04001, EC 4.2.1.33). Catalysed by 3-isopropylmalate/(R)-2-methylmalate dehydratase large subunit: leuC; 3-isopropylmalate/(R)-2-methylmalate dehydratase small subunit: leuD.
3) (2R,3S)-3-Isopropylmalate => 4-Methyl-2-oxopentanoate. (2R,3S)-3-Isopropylmalate + NAD+ <=> (2S)-2-Isopropyl-3-oxosuccinate + NADH + H+ (R04426, EC 1.1.1.85). Catalysed by 3-isopropylmalate dehydrogenase: leuB (EJN90_04570). Then: 4-Methyl-2-oxopentanoate + CO2 <=> (2S)-2-Isopropyl-3-oxosuccinate (R01652). Non-enzymatic.

Isoleucine biosynthesis, pyruvate => 2-oxobutanoate (module M00535, partly present):
1) Pyruvate => (R)-2-Methylmalate. Reaction R07399. No gene is listed for this step.
2) (R)-2-Methylmalate => 2-Methylmaleate. (R)-2-Methylmalate <=> 2-Methylmaleate + H2O (R03896, EC 4.2.1.35). Catalysed by 3-isopropylmalate/(R)-2-methylmalate dehydratase large subunit: leuC; 3-isopropylmalate/(R)-2-methylmalate dehydratase small subunit: leuD.
3) 2-Methylmaleate => D-erythro-3-Methylmalate. 2-Methylmaleate + H2O <=> D-erythro-3-Methylmalate (R03898, EC 4.2.1.35). Catalysed by 3-isopropylmalate/(R)-2-methylmalate dehydratase large subunit: leuC; 3-isopropylmalate/(R)-2-methylmalate dehydratase small subunit: leuD.
4) D-erythro-3-Methylmalate => 2-Oxobutanoate. 2-Oxobutanoate + CO2 + NADH + H+ <=> D-erythro-3-Methylmalate + NAD+ (R00994, EC 1.1.1.85). Catalysed by 3-isopropylmalate dehydrogenase: leuB.

Further reactions:
  L-Threonine => 2-Oxobutanoate. L-Threonine <=> 2-Oxobutanoate + Ammonia (R00996, EC 4.3.1.19). Catalysed by threonine dehydratase: ilvA (EJN90_12485).
  L-Leucine <=> 4-Methyl-2-oxopentanoate. L-Leucine + 2-Oxoglutarate <=> 4-Methyl-2-oxopentanoate + L-Glutamate (R01090, EC 2.6.1.42). Catalysed by branched-chain amino acid aminotransferase: EJN90_00265.

Modules complete in this genome:
  Valine/isoleucine biosynthesis, pyruvate => valine / 2-oxobutanoate => isoleucine (M00019)
  Isoleucine biosynthesis, threonine => 2-oxobutanoate => isoleucine (M00570)
  Leucine biosynthesis, 2-oxoisovalerate => 2-oxoisocaproate (M00432)
